Pathway: Porphyrin metabolism - Nitrospina watsonii
KEGG pathway nwt00860
Organism: Nitrospina watsonii (Prokaryotes > Bacteria > Nitrospinota > Nitrospina)
The steps and any description are KEGG's general ones. This genome's genes are matched to them by orthology.
Class: Metabolism > Metabolism of cofactors and vitamins

Heme biosynthesis, plants and bacteria, glutamate => heme (module M00121, partly present):
1) L-Glutamate => L-Glutamyl-tRNA(Glu). tRNA(Glu) + L-Glutamate + ATP <=> L-Glutamyl-tRNA(Glu) + Diphosphate + AMP (R05578, EC 6.1.1.17). Catalysed by glutamyl-tRNA synthetase: gltX (NSPWAT_2077).
2) L-Glutamyl-tRNA(Glu) => (S)-4-Amino-5-oxopentanoate. L-Glutamyl-tRNA(Glu) + NADPH + H+ <=> (S)-4-Amino-5-oxopentanoate + tRNA(Glu) + NADP+ (R04109, EC 1.2.1.70). Catalysed by glutamyl-tRNA reductase: hemA (NSPWAT_1498).
3) (S)-4-Amino-5-oxopentanoate => 5-Aminolevulinate. 5-Aminolevulinate <=> (S)-4-Amino-5-oxopentanoate (R02272, EC 5.4.3.8). Catalysed by glutamate-1-semialdehyde 2,1-aminomutase: hemL (NSPWAT_1353).
4) 5-Aminolevulinate => Porphobilinogen. 2 5-Aminolevulinate <=> Porphobilinogen + 2 H2O (R00036, EC 4.2.1.24). Catalysed by porphobilinogen synthase: hemB (NSPWAT_1228).
5) Porphobilinogen => Hydroxymethylbilane. 4 Porphobilinogen + H2O <=> Hydroxymethylbilane + 4 Ammonia (R00084, EC 2.5.1.61). Catalysed by hydroxymethylbilane synthase: hemC (NSPWAT_1497).
6) Hydroxymethylbilane => Uroporphyrinogen III. Hydroxymethylbilane <=> Uroporphyrinogen III + H2O (R03165, EC 4.2.1.75). Catalysed by uroporphyrinogen III methyltransferase / synthase: NSPWAT_0388.
7) Uroporphyrinogen III => Coproporphyrinogen III. Uroporphyrinogen III <=> Coproporphyrinogen III + 4 CO2 (R03197, EC 4.1.1.37). Catalysed by uroporphyrinogen decarboxylase: hemE (NSPWAT_2541).
8) Coproporphyrinogen III => Protoporphyrinogen IX. Reaction R03220 or R06895. No gene is listed for this step.
9) Protoporphyrinogen IX => Protoporphyrin. Reaction R03222 or R09489 or R12605. No gene is listed for this step.
10) Protoporphyrin => Heme. Reaction R00310. No gene is listed for this step.

Cobalamin biosynthesis, cobyrinate a,c-diamide => cobalamin (module M00122, partly present):
1) Cob(II)yrinate a,c diamide => Adenosyl cobyrinate a,c diamide. 2 ATP + 2 Cob(II)yrinate a,c diamide + [Reduced NADPH---hemoprotein reductase] <=> 2 Triphosphate + 2 Adenosyl cobyrinate a,c diamide + [Oxidized NADPH---hemoprotein reductase] (R12184, EC 2.5.1.17). Catalysed by cob(I)alamin adenosyltransferase: yvqK (NSPWAT_1455); cob(I)alamin adenosyltransferase: cobO (NSPWAT_2488).
2) Adenosyl cobyrinate a,c diamide => Adenosyl cobyrinate hexaamide. Adenosyl cobyrinate a,c diamide + 4 L-Glutamine + 4 ATP + 4 H2O <=> Adenosyl cobyrinate hexaamide + 4 L-Glutamate + 4 Orthophosphate + 4 ADP (R05225, EC 6.3.5.10). Catalysed by adenosylcobyric acid synthase: cobQ (NSPWAT_1724).
3) Adenosyl cobyrinate hexaamide => Adenosyl cobinamide. ATP + Adenosyl cobyrinate hexaamide + (R)-1-Aminopropan-2-ol <=> ADP + Orthophosphate + Adenosyl cobinamide (R07302, EC 6.3.1.10). Catalysed by adenosylcobinamide-phosphate synthase: cobD (NSPWAT_2483).
4) Adenosyl cobinamide => Adenosyl cobinamide phosphate. Reaction R05221 or R06558. No gene is listed for this step.
Alternative to steps 3-4: Adenosyl cobyrinate hexaamide => Adenosyl cobinamide phosphate. Adenosyl cobyrinate hexaamide + D-1-Aminopropan-2-ol O-phosphate + ATP <=> Adenosyl cobinamide phosphate + ADP + Orthophosphate (R06529, EC 6.3.1.10). Catalysed by adenosylcobinamide-phosphate synthase: cobD.
5) Adenosyl cobinamide phosphate => Adenosine-GDP-cobinamide. Reaction R05222. No gene is listed for this step.
6) New starting compound: Dimethylbenzimidazole => N1-(5-Phospho-alpha-D-ribosyl)-5,6-dimethylbenzimidazole. Nicotinate D-ribonucleotide + Dimethylbenzimidazole <=> Nicotinate + N1-(5-Phospho-alpha-D-ribosyl)-5,6-dimethylbenzimidazole + H+ (R04148, EC 2.4.2.21). Catalysed by nicotinate-nucleotide--dimethylbenzimidazole phosphoribosyltransferase: cobT (NSPWAT_2489).
7) N1-(5-Phospho-alpha-D-ribosyl)-5,6-dimethylbenzimidazole => alpha-Ribazole. Reaction R04594. No gene is listed for this step.
8) Adenosine-GDP-cobinamide + alpha-Ribazole => Cobamide coenzyme. Reaction R05223. No gene is listed for this step.

Further reactions:
Uroporphyrinogen III => Precorrin 2. 2 S-Adenosyl-L-methionine + Uroporphyrinogen III <=> 2 S-Adenosyl-L-homocysteine + Precorrin 2 (R03194, EC 2.1.1.107). Catalysed by uroporphyrinogen III methyltransferase / synthase: NSPWAT_0388.
Cobyrinate => Cob(II)yrinate a,c diamide. Cobyrinate + 2 L-Glutamine + 2 ATP + 2 H2O <=> Cob(II)yrinate a,c diamide + 2 L-Glutamate + 2 ADP + 2 Orthophosphate (R05815, EC 6.3.5.11). Catalysed by cobyrinic acid a,c-diamide synthase: cbiA (NSPWAT_2487).
Hydrogenobyrinate => Hydrogenobyrinate a,c diamide. Hydrogenobyrinate + 2 L-Glutamine + 2 ATP + 2 H2O <=> Hydrogenobyrinate a,c diamide + 2 Orthophosphate + 2 L-Glutamate + 2 ADP (R05224, EC 6.3.5.9). Catalysed by cobyrinic acid a,c-diamide synthase: cbiA.
Fe-coproporphyrin III => Heme. Fe-coproporphyrin III + 2 S-Adenosyl-L-methionine <=> Heme + 2 CO2 + 2 5'-Deoxyadenosine + 2 L-Methionine (R12002, EC 1.3.98.6). Catalysed by AdoMet-dependent heme synthase: NSPWAT_1879.
Cob(I)yrinate a,c diamide => Adenosyl cobyrinate a,c diamide. Cob(I)yrinate a,c diamide + ATP <=> Adenosyl cobyrinate a,c diamide + Triphosphate (R05220, EC 2.5.1.17). Catalysed by cob(I)alamin adenosyltransferase: yvqK; cob(I)alamin adenosyltransferase: cobO.
Uroporphyrinogen I => Coproporphyrinogen I. Uroporphyrinogen I <=> Coproporphyrinogen I + 4 CO2 (R04972, EC 4.1.1.37). Catalysed by uroporphyrinogen decarboxylase: hemE.
Fe2+ => Fe3+. Oxygen + 4 Fe2+ + 4 H+ <=> 4 Fe3+ + 2 H2O (R00078, EC 1.16.3.1). Catalysed by bacterioferritin: bfr (NSPWAT_1046).
Cob(I)alamin => Cobamide coenzyme. ATP + Cob(I)alamin <=> Triphosphate + Cobamide coenzyme (R01492, EC 2.5.1.17). Catalysed by cob(I)alamin adenosyltransferase: yvqK; cob(I)alamin adenosyltransferase: cobO.
Cobinamide => Adenosyl cobinamide. ATP + Cobinamide <=> Triphosphate + Adenosyl cobinamide (R07268, EC 2.5.1.17). Catalysed by cob(I)alamin adenosyltransferase: yvqK; cob(I)alamin adenosyltransferase: cobO.
